Organism: Ruegeria pomeroyi DSS-3
Source: RPOM246200Cyc 24.0 (computationally predicted pathway/genome database)

Steps:
1. L-threonine + NAD+ => L-2-amino-3-oxobutanoate + NADH + H+ (EC 1.1.1.103)
   enzyme: L-threonine 3-dehydrogenase, encoded by SPO_RS17015
2. L-2-amino-3-oxobutanoate + coenzyme A => glycine + acetyl-CoA (EC 2.3.1.29)
   enzyme: glycine C-acetyltransferase, encoded by SPO_RS17020

Genes (2): SPO_RS17015, SPO_RS17020

The pathway described above is: L-threonine degradation II

Identifier: THREONINE-DEG2-PWY
Synonyms: threonine dehydrogenase pathway; TDG pathway
Pathway class: L-threonine Degradation
Evidence: computational
